Phosphatidylethanolamine biosynthesis in Streptomyces olivoverticillatus

Class: Phospholipid metabolism. Proteins placed by automatic annotation (unreviewed entries).

Sub-pathway: phosphatidylethanolamine from CDP-diacylglycerol
Step 2 of 2: phosphatidylserine decarboxylase (EC 4.1.1.65). Genes: psd (FHS39_004484, A0A7W7LTM2)
  a 1,2-diacyl-sn-glycero-3-phospho-L-serine + H(+) = a 1,2-diacyl-sn-glycero-3-phosphoethanolamine + CO2 [RHEA:20828]
